UDP-alpha-D-glucuronate biosynthesis in Microbacterium lushaniae

Class: Nucleotide-sugar biosynthesis. Proteins placed by automatic annotation (unreviewed entries).

Sub-pathway: UDP-alpha-D-glucuronate from UDP-alpha-D-glucose
Step 1 of 1: UDP-glucose 6-dehydrogenase (EC 1.1.1.22). Genes: F6J85_02895 (A0A5J6L0Y3)
  UDP-alpha-D-glucose + 2 NAD(+) + H2O = UDP-alpha-D-glucuronate + 2 NADH + 3 H(+) [RHEA:23596]
